Organism: Helianthus annuus
Source: MapMan bin assignment (PLAZA 5.0)

Genes assigned to this bin (4):
HanXRQChr01g0013691, HanXRQChr12g0366321, HanXRQChr08g0231021, HanXRQChr11g0347311

MapMan bin: Protein translocation > mitochondrion > outer mitochondrion membrane TOM translocation system > component Tom40
Identifier: 23.2.1.6
Parent bin: Protein translocation > mitochondrion > outer mitochondrion membrane TOM translocation system
